A KEGG organism pathway
Organism: Cyphomyrmex costatus (Eukaryotes > Animals > Insects > Hymenoptera)
Genes are placed on KEGG's reference pathway by orthology. The organism may not use every step.
Only part of this genome's gene assignments is listed here.

Interactions and regulation (reference wiring, genes placed by orthology):
- mio group (mio, Nup44A, Wdr24, Wdr59, Sec13) inhibits Iml1/Nprl2/Nprl3.
- Iml1/Nprl2/Nprl3 inhibits RagA-B.
- RagA-B binds RagC-D.
- AMP activates AMPKalpha.
- AMPKalpha activates the complex of Tsc1/gig + TBC1d7 by phosphorylation.
- AMPKalpha inhibits Tor by phosphorylation.
- The complex of Tsc1/gig + TBC1d7 inhibits Rheb.
- Rheb activates Tor.
- Tor binds Lst8, raptor and Tti1.
- Tor activates CLIP-190, Lpin and 108777921 [RPS6KB]/108781292 [RPS6KB] by phosphorylation.
- Tor inhibits Atg1 by phosphorylation.
- 108777921 [RPS6KB]/108781292 [RPS6KB] activates eIF4B and RpS6 by phosphorylation.
- The complex of Lkb1 + Mo25 activates AMPKalpha by phosphorylation.
- 108781966 [SLC38A9] activates Lamtor1 group (Lamtor1, Lamtor2, Lamtor3, Lamtor4, Lamtor5).
- Lamtor1 group activates the complex of RagA-B + RagC-D.
- The complex of RagA-B + RagC-D activates Tor.
- Vha55 group (Vha55, Vha44, Vha36-1, Vha26, Vha14-1, Vha13, VhaSFD, 108780244 [ATPeV1A]) activates Lamtor1 group.
- 108771581 [FNIP2] activates the complex of RagA-B + RagC-D.
- 108778632 [SKP2] inhibits RagA-B by ubiquitination.
- wg group (wg, Wnt10, 108772855 [WNT4], 108779831 [WNT5], 108775082 [WNT6], 108772347 [WNT7], 108776982 [WNT11]) activates the complex of fz group (fz, fz2, 108773997 [FZD4], 108780443 [FZD9_10]) + arr.
- The complex of fz group + arr activates dsh.
- dsh inhibits 108778791 [GSK3B].
- 108778791 [GSK3B] activates the complex of Tsc1/gig + TBC1d7 by phosphorylation.
- fz group binds arr.
- IKKbeta inhibits the complex of Tsc1/gig + TBC1d7 by phosphorylation.
- Pten inhibits Phosphatidylinositol-3,4,5-trisphosphate by phosphorylation.
- Phosphatidylinositol-3,4,5-trisphosphate activates Pdk1.
- Pdk1 activates Akt by phosphorylation.
- Akt inhibits PRAS40 and the complex of Tsc1/gig + TBC1d7 by phosphorylation.
- PRAS40 inhibits raptor and Tor.
- InR-2 activates drk and chico.
- drk activates Sos.
- Sos activates Ras85D.
- Ras85D activates Raf.
- Raf activates Dsor1 by phosphorylation.
- Dsor1 activates rl by phosphorylation.
- rl activates 108781954 [RPS6KA] by phosphorylation.
- rl inhibits the complex of Tsc1/gig + TBC1d7 by phosphorylation.
- 108781954 [RPS6KA] inhibits the complex of Tsc1/gig + TBC1d7 by phosphorylation.
- chico activates Pi3K92E/Pi3K21B by phosphorylation.
- Pi3K92E/Pi3K21B activates Phosphatidylinositol-3,4,5-trisphosphate.
- Pi3K92E/Pi3K21B activates Tor by phosphorylation.
- Tor binds rictor.
- Tor activates Rho1 and Pkc53E by phosphorylation.
- rictor binds Sin1.
- 108777921 [RPS6KB]/108781292 [RPS6KB] inhibits chico by phosphorylation.

Genes:
- 108772855: wingless-type MMTV integration site family, member 4 [K00408]
- 108779831: wingless-type MMTV integration site family, member 5 [K00444]
- 108775082: wingless-type MMTV integration site family, member 6 [K00445]
- 108772347: wingless-type MMTV integration site family, member 7 [K00572]
- Pi3K92E (108779246): phosphatidylinositol-4,5-bisphosphate 3-kinase catalytic subunit alpha/beta/delta [K00922; EC 2.7.1.153]
- Pten (108782785): phosphatidylinositol-3,4,5-trisphosphate 3-phosphatase and dual-specificity protein phosphatase PTEN [K01110; EC 3.1.3.16, 3.1.3.48, 3.1.3.67]
- Wnt10 (108775065): wingless-type MMTV integration site family, member 10 [K01357]
- 108776982: wingless-type MMTV integration site family, member 11 [K01384]
- VhaSFD (108771615): V-type H+-transporting ATPase subunit H [K02144]
- 108780244: V-type H+-transporting ATPase subunit A [K02145; EC 7.1.2.2]
- Vha55 (108773494): V-type H+-transporting ATPase subunit B [K02147]
- Vha44 (108782198): V-type H+-transporting ATPase subunit C [K02148]
- Vha36-1 (108774827): V-type proton ATPase subunit D [K02149]
- Vha26 (108776124): V-type H+-transporting ATPase subunit E [K02150]
- Vha14-1 (108780440): V-type H+-transporting ATPase subunit F [K02151]
- Vha13 (108772159): V-type H+-transporting ATPase subunit G [K02152]
- dsh (108781258): segment polarity protein dishevelled [K02353]
- 108773997: frizzled-4 [K02354]
- fz2 (108775450): frizzled-2 [K02375]
- fz (108774059): frizzled-7-B [K02432]
- Pi3K21B (108776627): phosphoinositide-3-kinase regulatory subunit alpha/beta/delta [K02649]
- Pkc53E (108782300): protein kinase C, brain isozyme isoform X1 [K02677; EC 2.7.11.13]
- 108780443: frizzled-9-like [K02842]
- RpS6 (108782069): small subunit ribosomal protein S6e [K02991]
- arr (108777520): low density lipoprotein receptor-related protein 5/6 [K03068]
- 108778791: glycogen synthase kinase-3 beta isoform X1 [K03083; EC 2.7.11.26]
- Sos (108775991): son of sevenless [K03099]
- wg (108775076): wingless-type MMTV integration site family, member 1 [K03209]
- eIF4B (108780411): translation initiation factor 4B [K03258]
- 108778632: F-box and leucine-rich repeat protein 1 (S-phase kinase-associated protein 2) [K03875]
- drk (108782210): growth factor receptor-bound protein 2 [K04364]
- Raf (108782331): serine/threonine-protein kinase B-raf isoform X1 [K04365; EC 2.7.11.1]
- Dsor1 (108773340): dual specificity mitogen-activated protein kinase kinase dSOR1 [K04368; EC 2.7.12.2]
- Lamtor3 (108781343): ragulator complex protein LAMTOR3 [K04370]
- rl (108781516): mitogen-activated protein kinase 1 [K04371; EC 2.7.11.24]
- 108781954: ribosomal protein S6 kinase 2 beta [K04373; EC 2.7.11.1]
- Akt (108780085): RAC-beta serine/threonine-protein kinase B [K04456; EC 2.7.11.1]
- Rho1 (108783282): Ras homolog gene family, member A [K04513]
- InR-2 (108774270): insulin-like receptor [K04527; EC 2.7.10.1]
- 108777921: ribosomal protein S6 kinase beta-1 [K04688; EC 2.7.11.1]
- 108781292: ribosomal protein S6 kinase beta-1-like [K04688; EC 2.7.11.1]
- Pdk1 (108775257): 3-phosphoinositide-dependent protein kinase 1 [K06276; EC 2.7.11.1]
- CD98hc (108782089): solute carrier family 3, member 2 [K06519]
- AMPKalpha (108774430): 5'-AMP-activated protein kinase catalytic subunit alpha-2 isoform X1 [K07198; EC 2.7.11.31]
- Tor (108781665): serine/threonine-protein kinase mTOR [K07203; EC 2.7.11.1]
- raptor (108780882): regulatory associated protein of mTOR [K07204]
- Tsc1 (108771672): tuberous sclerosis 1 [K07206]
- gig (108776078): tuberous sclerosis 2 [K07207]
- Rheb (108773472): Ras homolog enriched in brain [K07208]
- IKKbeta (108772157): inhibitor of nuclear factor kappa-B kinase subunit beta-like [K07209; EC 2.7.11.10]
- Lkb1 (108776005): serine/threonine-protein kinase STK11 [K07298; EC 2.7.11.1]
- Ras85D (108775688): GTPase KRas [K07827]
- Lst8 (108781306): target of rapamycin complex subunit LST8 [K08266]
- rictor (108781583): rapamycin-insensitive companion of mTOR [K08267]
- Atg1 (108780182): serine/threonine-protein kinase ULK2 [K08269; EC 2.7.11.1]
- Mo25 (108777943): calcium binding protein 39 [K08272]
- CLIP-190 (108775953): CAP-Gly domain-containing linker protein 1 [K10421]
- Sec13 (108774547): protein transport protein SEC13 [K14004]
- Nup44A (108778402): nucleoporin SEH1 [K14299]
- 108781966: solute carrier family 38 (sodium-coupled neutral amino acid transporter), member 9 [K14995]
- Lpin (108781706): phosphatidate phosphatase LPIN [K15728; EC 3.1.3.4]
- chico (108774990): insulin receptor substrate 1 [K16172]
- PRAS40 (108774221): proline-rich AKT1 substrate 1 [K16184]
- RagA-B (108783523): Ras-related GTP-binding protein A/B [K16185]
- RagC-D (108775357): Ras-related GTP-binding protein C/D [K16186]
- Lamtor5 (108771344): uncharacterized protein LOC108771344 [K16344]
- TBC1d7 (108774815): TBC1 domain family member 7 [K20396]
- Lamtor1 (108775566): ragulator complex protein LAMTOR1 [K20397]
- Lamtor2 (108779095): ragulator complex protein LAMTOR2 [K20398]
- Lamtor4 (108777536): ragulator complex protein LAMTOR4 [K20399]
- 108771581: folliculin-interacting protein 2 [K20401]
- Tti1 (108774405): TELO2-interacting protein 1 [K20403]
- Iml1 (108771769): SEA/GATOR complex protein SEA1/DEPDC5 [K20404]
- Nprl2 (108776553): nitrogen permease regulator 2 [K20405]
- Nprl3 (108774674): nitrogen permease regulator 3 [K20406]
- mio (108779857): SEA/GATOR complex protein SEA4/MIOS [K20407]
- Wdr24 (108775869): SEA/GATOR complex protein SEA2/WDR24 [K20408]
- Wdr59 (108781558): SEA/GATOR complex protein SEA3/WDR59 [K20409]
- Sin1 (108782809): target of rapamycin complex 2 subunit MAPKAP1/AVO1 [K20410]

The pathway described above: mTOR signaling pathway - Cyphomyrmex costatus
KEGG pathway ccoa04150
Class: Environmental Information Processing > Signal transduction

The mammalian (mechanistic) target of rapamycin (mTOR) is a highly conserved serine/threonine protein kinase, which exists in two complexes termed mTOR complex 1 (mTORC1) and 2 (mTORC2). mTORC1 contains mTOR, Raptor, PRAS40, Deptor, mLST8, Tel2 and Tti1. mTORC1 is activated by the presence of growth factors, amino acids, energy status, stress and oxygen levels to regulate several biological processes, including lipid metabolism, autophagy, protein synthesis and ribosome biogenesis. On the other hand, mTORC2, which consists of mTOR, mSin1, Rictor, Protor, Deptor, mLST8, Tel2 and Tti1, responds to growth factors and controls cytoskeletal organization, metabolism and survival.
